# Myocd
Organism: Rattus norvegicus (translated from human by orthology)
Identifier: A0A0G2K4C5

Regulation collected from pathway and interaction resources:
Gsk3b inhibits Myocd [HPRD, HPRD-phos, PhosphoPoint, PhosphoSite, SIGNOR, iPTMnet; PMID 16141410]
Prkca inhibits Myocd [SIGNOR; PMID 26206583]
Signalling regulators without a cited paper, each inhibits Myocd: A6JUS1 [Wang]
Signalling regulators without a cited paper, each activates Myocd: Map2k1 [Wang]
Signalling regulators without a cited paper, each acts on Myocd: Mapk1 [iPTMnet]
A0A8I5ZW83 represses transcription of Myocd [ExTRI, NTNU.Curated; PMID 15623517, 23702880, 23967268, 24060351]
A6HDD5 induces transcription of Myocd [ExTRI, NTNU.Curated; PMID 14645532, 15169892, 21402709, 24133205]
A6K6Z2 represses transcription of Myocd [ExTRI, GEREDB, NTNU.Curated, TRRUST, DoRothEA confidence D; PMID 18772130, 23554919]
Mef2a induces transcription of Myocd [ExTRI, NTNU.Curated; PMID 17021041, 17940050]
A0A8I6A306 induces transcription of Myocd [GOA; PMID 25526086]
Elk1 (ETS domain-containing protein Elk-1) represses transcription of Myocd [ExTRI, NTNU.Curated; PMID 16260603]
Klf5 represses transcription of Myocd [ExTRI, NTNU.Curated; PMID 24060351]
Mecp2 (Methyl-CpG-binding protein 2) represses transcription of Myocd [GOA; PMID 25722434]
Myocd induces transcription of Myocd [NTNU.Curated; PMID 17021041]
Rela represses transcription of Myocd [ExTRI, NTNU.Curated; PMID 18296632]
Smad2 (SMAD family member 2) represses transcription of Myocd [ExTRI, NTNU.Curated; PMID 21402709]
Smad3 (SMAD family member 3) represses transcription of Myocd [ExTRI, NTNU.Curated; PMID 21402709]
Sox9 (Transcription factor SOX-9) induces transcription of Myocd [ExTRI, NTNU.Curated; PMID 23671695]